A KEGG organism pathway
Organism: Aliarcobacter skirrowii (Prokaryotes > Bacteria > Campylobacterota > Aliarcobacter)
Derived from the reference map by orthology, which does not show that the pathway is active here.

Reactions
* Phosphatidylcholine => (9Z,12Z,15Z)-Octadecatrienoic acid. Phosphatidylcholine + H2O <=> 1-Acyl-sn-glycero-3-phosphocholine + (9Z,12Z,15Z)-Octadecatrienoic acid (R07859, EC 3.1.1.4). Catalysed by phospholipase A1/A2: EI285_05575.
* Phosphatidylcholine => (9Z,12Z,15Z)-Octadecatrienoic acid. Phosphatidylcholine + H2O <=> 2-Acyl-sn-glycero-3-phosphocholine + (9Z,12Z,15Z)-Octadecatrienoic acid (R07860, EC 3.1.1.32). Catalysed by phospholipase A1/A2: EI285_05575.

Name of this pathway: alpha-Linolenic acid metabolism - Aliarcobacter skirrowii
KEGG pathway ask00592
Class: Metabolism > Lipid metabolism
